Target: Heg1
Organism: Rattus norvegicus (translated from human by orthology)
Evidence: text mining, prediction, high-throughput screens or automatic expansion of pathway diagrams; not curated as such by hand
Identifier: A0A8I6AEF2

Text-mined or predicted regulation:
1. Transcription factors without a cited paper, each regulates transcription of Heg1: A0A8I5ZMQ8, A6IHU9, E2f4, Egr1, Foxa1, Gata2, Gata3, Hnf4a, Mitf, Spi1, Tal1, Tfap2c [PAZAR, DoRothEA confidence D]; Ets1 [ARACNe-GTEx, PAZAR, DoRothEA confidence D]; Meis1, Pax8 [ReMap, DoRothEA confidence D]